superpathway of glucose and xylose degradation in Chlorella ohadii
Subsystem of Chlorella Ohadii GEM (fayazsoleymani/c_ohadii_GEM), a genome-scale metabolic model of Chlorella ohadii. It holds 6 reactions and 14 genes.

1. phosphoglycerate kinase;3-phosphoglycerate kinase, EC 2.7.2.3
   ATP + 3-phospho-D-glycerate → 3-phospho-D-glyceroyl phosphate + ADP  (chloroplast)
   Genes: KAI7844575.1 or KAI7841103.1
   KEGG R01512

2. D-lactate dehydrogenase, EC 1.1.1.28
   NADH + H+ + pyruvate → (R)-lactate + NAD+  (cytoplasm)
   Genes: KAI7837215.1 or KAI7837592.1 or KAI7839859.1
   KEGG R00704

3. glyceraldehyde-3-phosphate dehydrogenase;NAD-dependent glyceraldehyde-3-phosphate dehydrogenase;glyceraldehyde 3-phosphate dehydrogenase;NAD+-dependent glyceraldehyde-3-phosphate dehydrogenase, EC 1.2.1.12
   3-phospho-D-glyceroyl phosphate + NADH + H+ → NAD+ + phosphate + D-glyceraldehyde 3-phosphate  (cytoplasm)
   Genes: KAI7835402.1 or KAI7839438.1 or KAI7837751.1 or KAI7835403.1
   KEGG R01061

4. phosphoglycerate enolase;phosphopyruvate hydratase, EC 4.2.1.11
   phosphoenolpyruvate + H2O → 2-phospho-D-glycerate  (cytoplasm)
   Genes: KAI7836164.1
   KEGG R00658

5. 2,3-bisphosphoglycerate-independent phosphoglycerate mutase;2,3-bisphosphoglycerate-dependent phosphoglycerate mutase;cofactor-independent phosphoglycerate mutase, EC 5.4.2.12
   2-phospho-D-glycerate → 3-phospho-D-glycerate  (cytoplasm)
   Genes: KAI7842857.1 or KAI7837955.1 or KAI7845742.1
   KEGG R01518

6. D-fructose 6-phosphate:D-glyceraldehyde-3-phosphate glycolaldehydetransferase;transketolase, EC 2.2.1.1
   D-glyceraldehyde 3-phosphate + beta-D-fructofuranose 6-phosphate → D-xylulose 5-phosphate + D-erythrose 4-phosphate  (chloroplast)
   Genes: KAI7835555.1
   KEGG R01830

Genes: KAI7844575.1, KAI7841103.1, KAI7842857.1, KAI7837955.1, KAI7845742.1, KAI7837215.1, KAI7837592.1, KAI7839859.1, KAI7835402.1, KAI7839438.1, KAI7837751.1, KAI7835403.1, KAI7836164.1, KAI7835555.1